# External stimuli response > light > UV-A/blue light > phototropin-mediated photoperception > phototropin signalling factor (PKS)

Organism: Salvia bowleyana
Source: MapMan bin assignment (PLAZA 5.0)

Genes assigned to this bin (5):
SalBow6G6384 SalBow6G1989 SalBow8G1166 SalBow2G3214 SalBow7G4240

Identifier: 26.1.2.2.3
Parent bin: External stimuli response > light > UV-A/blue light > phototropin-mediated photoperception
